293424.9 (emmamglass/bacterialvaginosis_interactions): Pyrimidine metabolism
Organism: uncultured Gardnerella sp.
32 reactions and 32 genes.
The model file names no subsystems; reactions are grouped by the subsystem or pathway that their identifiers have in BiGG, VMH, KEGG or MetaCyc, so a group may be only a fragment of its pathway.
Identifiers like bla:BLA_0674 are KEGG genes, often of other species, which seem to stand in for this genome's matching genes.

- Orotidylic acid + PPi + H+ ⇌ PRPP + Orotate in the cytosol. OPRT (EC 2.4.2.10), encoded by bla:BLA_0674 or gva:HMPREF0424_0921.
- Uracil + PRPP → PPi + H+ + UMP in the cytosol. UMP diphosphorylase (EC 2.4.2.9), encoded by gva:HMPREF0424_0079.
- H2O + UMP → Uridine + Phosphate in the cytosol. Rxnqt-4150 (EC 3.1.3.5), encoded by bana:BARAN1_0251.
- Phosphate + Uridine ⇌ Uracil + Ribose 1-phosphate in the cytosol. Uridine:Phosphate Alpha-D-Ribosyltransferase (EC 2.4.2.2, 2.4.2.3), encoded by atm:ANT_25940.
- Phosphate + Deoxyuridine ⇌ deoxyribose-1-phosphate + Uracil in the cytosol. deoxyuridine:orthophosphate 2-deoxy-D-ribosyltransferase (EC 2.4.2.1, 2.4.2.23, 2.4.2.3), encoded by atm:ANT_25940.
- Uridine + dUTP ⇌ H+ + UMP + dUDP in the cytosol. dUTP:uridine 5'-phosphotransferase (EC 2.7.1.48), no gene assigned.
- ATP + H+ + UMP ⇌ ADP + UDP in the cytosol. Ump Kinase (EC 2.7.4.14, 2.7.4.22, 2.7.4.4), encoded by gva:HMPREF0424_0807 or celh:GXP71_06300.
- Uridine + TTP ⇌ H+ + UMP + dTDP in the cytosol. dTTP:uridine 5'-phosphotransferase (EC 2.7.1.48), no gene assigned.
- dTMP + ATP + H+ ⇌ dTDP + ADP in the cytosol. Thymidylate Kinase (EC 2.7.4.12, 2.7.4.13, 2.7.4.9), encoded by gva:HMPREF0424_1272.
- dUMP + ATP + H+ ⇌ dUDP + ADP in the cytosol. ATP:dUMP phosphotransferase (EC 2.7.4.4, 2.7.4.9), encoded by gva:HMPREF0424_1272.
- UDP + trdrd ⇌ H2O + dUDP + trdox in the cytosol. 2'-Deoxyuridine 5'-diphosphate:oxidized-thioredoxin (EC 1.17.4.1), encoded by jpo:G7058_09485 or gvg:HMPREF0421_21332 or naa:Nps_03390 or gvg:HMPREF0421_21333.
- NADPH + H+ + trdox ⇌ NADP + trdrd in the cytosol. Thioredoxin Reductase (Nadph) (EC 1.6.4.5, 1.8.1.9), encoded by myv:G155_14230 or ffa:FFWV33_10370 or gva:HMPREF0424_0054 or lbm:DS830_04655.
- CDP + trdrd ⇌ dCDP + H2O + trdox in the cytosol. 2'-Deoxycytidine diphosphate:oxidized-thioredoxin 2'-oxidoreductase (EC 1.17.4.1), encoded by jpo:G7058_09485 or gvg:HMPREF0421_21332 or naa:Nps_03390 or gvg:HMPREF0421_21333.
- ATP + H+ + dCMP ⇌ ADP + dCDP in the cytosol. Cytidylate Kinase (EC 2.7.4.14, 2.7.4.25), encoded by celh:GXP71_06300.
- S-Dihydroorotate + Chinone ⇌ Quinol + Orotate in the cytosol. (S)-dihydroorotate:quinone oxidoreductase (EC 1.3.5.2), encoded by gva:HMPREF0424_0305.
- NAD + S-Dihydroorotate ⇌ NADH + H+ + Orotate in the cytosol. (S)-Dihydroorotate:Nad+ Oxidoreductase (EC 1.3.1.14, 1.3.3.2), encoded by gva:HMPREF0424_0923.
- CMP + H2O ⇌ Cytosine + alpha-D-Ribose 5-phosphate in the cytosol. Cytidine-5'-Monophosphate Phosphoribohydrolase (EC 3.2.2.10), encoded by xpo:XPG1_2741.
- H2CO3 + H2O + 2 ATP + L-Glutamine → Carbamoylphosphate + 2 ADP + Phosphate + L-Glutamate + 2 H+ in the cytosol. CARBPSYN-RXN (EC 6.3.5.5), encoded by gva:HMPREF0424_0917 or gva:HMPREF0424_0918 or haxi:HAALTHF_04080n.
- L-Aspartate + Carbamoylphosphate → N-Carbamoyl-L-aspartate + Phosphate + H+ in the cytosol. ASPCARBTRANS-RXN (EC 2.1.3.2), encoded by gva:HMPREF0424_0927.
- H+ + N-Carbamoyl-L-aspartate ⇌ H2O + S-Dihydroorotate in the cytosol. Dihydroorotase (EC 3.5.2.3), encoded by gva:HMPREF0424_0926.
- H+ + Orotidylic acid → UMP + CO2 in the cytosol. ODCase (EC 4.1.1.23), encoded by gva:HMPREF0424_0916 or gva:HMPREF0424_0925.
- dCMP + H2O → Deoxycytidine + Phosphate in the cytosol. 5'-Nucleotidase (Dcmp) (EC 3.1.3.-, 3.1.3.5), encoded by bana:BARAN1_0251.
- H2O + CMP → Cytidine + Phosphate in the cytosol. Cytidine-5'-Monophosphate Phosphohydrolase (EC 3.1.3.5, 3.1.3.91), encoded by bana:BARAN1_0251.
- H2O + CTP + H+ ⇌ NH3 + UTP in the cytosol. CTP aminohydrolase (EC 3.5.4.13), encoded by gva:HMPREF0424_1348.
- dCTP + H2O + H+ ⇌ NH3 + dUTP in the cytosol. Dctp Deaminase (EC 3.5.4.13), encoded by gva:HMPREF0424_1348.
- dUTP + H2O → PPi + 2 H+ + dUMP in the cytosol. Dutp Pyrophosphatase (EC 3.6.1.19, 3.6.1.23), encoded by gva:HMPREF0424_0703 or cst:CLOST_0588 or gva:HMPREF0424_0340.
- H2O + dUMP → Deoxyuridine + Phosphate in the cytosol. 5'-Nucleotidase (Dump) (EC 3.1.3.5), encoded by bana:BARAN1_0251.
- 5-10-Methylenetetrahydrofolate + dUMP + FADH2 ⇌ FAD + Tetrahydrofolate + dTMP in the cytosol. 5,10-Methylenetetrahydrofolate,Nadph:Dump C-Methyltransferase (EC 2.1.1.148), no gene assigned.
- H2O + dTMP → Thymidine + Phosphate in the cytosol. 5'-nucleotidase (dTMP) (EC 3.1.3.35, 3.1.3.5), encoded by bana:BARAN1_0251.
- Pseudouridine + ATP ⇌ Pseudouridine 5'-phosphate + ADP + H+ in the cytosol. ATP:pseudouridine 5'-phosphotransferase (EC 2.7.1.83), encoded by gva:HMPREF0424_0317.
- ATP + CMP + H+ ⇌ ADP + CDP in the cytosol. Cytidylate Kinase (EC 2.7.4.14, 2.7.4.25), encoded by celh:GXP71_06300.
- UppppU + H2O → UTP + H+ + UMP in the cytosol. P1,P4-Bis(5'-Uridyl)-Tetraphosphate Uridylohydrolase (EC 3.6.1.17), encoded by pas:Pars_2202.

Genes: gva:HMPREF0424_1272, bla:BLA_0674, gva:HMPREF0424_0921, xpo:XPG1_2741, gva:HMPREF0424_0305, gva:HMPREF0424_0917, gva:HMPREF0424_0918, haxi:HAALTHF_04080n, gva:HMPREF0424_0923, gva:HMPREF0424_0916, gva:HMPREF0424_0925, myv:G155_14230, ffa:FFWV33_10370, gva:HMPREF0424_0054, lbm:DS830_04655, gva:HMPREF0424_0927, gva:HMPREF0424_0703, cst:CLOST_0588, gva:HMPREF0424_0340, jpo:G7058_09485, gvg:HMPREF0421_21332, naa:Nps_03390, gvg:HMPREF0421_21333, bana:BARAN1_0251, gva:HMPREF0424_1348, gva:HMPREF0424_0926, gva:HMPREF0424_0317, gva:HMPREF0424_0079, gva:HMPREF0424_0807, celh:GXP71_06300, atm:ANT_25940, pas:Pars_2202